MapMan bin: Amino acid metabolism > amino acid racemization > PLP-independent amino acid racemase
Species: Tripterygium wilfordii
Database: MapMan bin assignment (PLAZA 5.0)
Identifier: 4.3.2
Parent bin: Amino acid metabolism > amino acid racemization

Genes assigned to this bin (2):
- TWI14G0923
- TWI59G0848
